Redox homeostasis > ascorbate-based redox regulation > ascorbate metabolism > L-galactose biosynthesis pathway > L-galactono-1,4-lactone dehydrogenase (GLDH)
Asparagus officinalis, MapMan bin assignment (PLAZA 5.0)

Identifier: 10.5.6.1.8
Parent bin: Redox homeostasis > ascorbate-based redox regulation > ascorbate metabolism > L-galactose biosynthesis pathway

Genes assigned to this bin (1):
- evm.TU.AsparagusV1_Unassigned.173.V1.1
